4 hydroxyphenylacetate catabolism in Demequina aurantiaca NBRC 106265
Subsystem of EMBL GEMs Demequina aurantiaca NBRC 106265, a genome-scale metabolic model of Demequina aurantiaca NBRC 106265. It holds 4 reactions and 2 genes.
The model file names no subsystems; reactions are grouped by the subsystem or pathway that their identifiers have in BiGG, VMH, KEGG or MetaCyc, so a group may be only a fragment of its pathway.

reaction | equation | compartment | EC | gene rule | PMID
4 hydroxyphenylacetate 3 monooxygenase FADH2 | FADH2 + O2 + 4-Hydroxyphenylacetate -> FAD + H2O + 3-4-Dihydroxyphenylacetate | cytosol | 1.14.14.9 | - | -
3 4 dihydroxyphenylacetate 2 3 dioxygenase | O2 + 3-4-Dihydroxyphenylacetate -> H+ + 2-Hydroxy-5-carboxymethylmuconate-Semialdehyde | cytosol | 1.13.11.15 | - | -
5 carboxymethyl 2 hydroxymuconate delta isomerase | 5-Carboxymethyl-2-hydroxymuconate -> 5-Carboxy-2-oxohept-3-enedioate | cytosol | 5.3.3.10 | - | -
5 carboxy 2 oxohept 3 enedioate decarboxylation | H+ + 5-Carboxy-2-oxohept-3-enedioate -> CO2 + 2-Hydroxyhepta-2-4-dienedioate | cytosol | - | WP_061963179.1 or WP_061965072.1 | -